Pathway: Fatty acid degradation - Rhodococcus antarcticus
KEGG pathway rant00071
Organism: Rhodococcus antarcticus (Prokaryotes > Bacteria > Actinomycetota > Rhodococcus)
Derived from the reference map by orthology, which does not show that the pathway is active here.
Class: Metabolism > Lipid metabolism

[beta-Oxidation (module M00087, partly present)]
1. Palmitoyl-CoA => trans-Hexadec-2-enoyl-CoA. Palmitoyl-CoA + FAD <=> trans-Hexadec-2-enoyl-CoA + FADH2 (R01279, EC 1.3.8.7, 1.3.8.8). Catalysed by acyl-CoA dehydrogenase: RHODO2019_06740, RHODO2019_13350, RHODO2019_14195; long-chain-acyl-CoA dehydrogenase: RHODO2019_00355.
2. trans-Hexadec-2-enoyl-CoA <=> (S)-3-Hydroxyhexadecanoyl-CoA. (S)-3-Hydroxyhexadecanoyl-CoA <=> trans-Hexadec-2-enoyl-CoA + H2O (R04738, EC 4.2.1.17). Catalysed by enoyl-CoA hydratase: RHODO2019_02045; 3-hydroxyacyl-CoA dehydrogenase / enoyl-CoA hydratase / 3-hydroxybutyryl-CoA epimerase: RHODO2019_05760.
3. (S)-3-Hydroxyhexadecanoyl-CoA <=> 3-Oxopalmitoyl-CoA. (S)-3-Hydroxyhexadecanoyl-CoA + NAD+ <=> 3-Oxopalmitoyl-CoA + NADH + H+ (R04737, EC 1.1.1.35). Catalysed by 3-hydroxyacyl-CoA dehydrogenase / enoyl-CoA hydratase / 3-hydroxybutyryl-CoA epimerase: RHODO2019_05760.
4. 3-Oxopalmitoyl-CoA <=> Tetradecanoyl-CoA + Acetyl-CoA. Reaction R03991. No gene is listed for this step.
5. Tetradecanoyl-CoA => trans-Tetradec-2-enoyl-CoA. Tetradecanoyl-CoA + FAD <=> trans-Tetradec-2-enoyl-CoA + FADH2 (R03990, EC 1.3.8.7, 1.3.8.8). Catalysed by acyl-CoA dehydrogenase: RHODO2019_06740, RHODO2019_13350, RHODO2019_14195; long-chain-acyl-CoA dehydrogenase: RHODO2019_00355.
6. trans-Tetradec-2-enoyl-CoA <=> (S)-3-Hydroxytetradecanoyl-CoA. (S)-3-Hydroxytetradecanoyl-CoA <=> trans-Tetradec-2-enoyl-CoA + H2O (R04740, EC 4.2.1.17). Catalysed by enoyl-CoA hydratase: RHODO2019_02045; 3-hydroxyacyl-CoA dehydrogenase / enoyl-CoA hydratase / 3-hydroxybutyryl-CoA epimerase: RHODO2019_05760.
7. (S)-3-Hydroxytetradecanoyl-CoA <=> 3-Oxotetradecanoyl-CoA. (S)-3-Hydroxytetradecanoyl-CoA + NAD+ <=> 3-Oxotetradecanoyl-CoA + NADH (R04739, EC 1.1.1.35). Catalysed by 3-hydroxyacyl-CoA dehydrogenase / enoyl-CoA hydratase / 3-hydroxybutyryl-CoA epimerase: RHODO2019_05760.
8. 3-Oxotetradecanoyl-CoA <=> Lauroyl-CoA + Acetyl-CoA. Reaction R03858. No gene is listed for this step.
9. Lauroyl-CoA => 2-trans-Dodecenoyl-CoA. Lauroyl-CoA + FAD <=> 2-trans-Dodecenoyl-CoA + FADH2 (R03857, EC 1.3.8.7, 1.3.8.8). Catalysed by acyl-CoA dehydrogenase: RHODO2019_06740, RHODO2019_13350, RHODO2019_14195; long-chain-acyl-CoA dehydrogenase: RHODO2019_00355.
10. 2-trans-Dodecenoyl-CoA <=> (S)-3-Hydroxydodecanoyl-CoA. (S)-3-Hydroxydodecanoyl-CoA <=> 2-trans-Dodecenoyl-CoA + H2O (R04170, EC 4.2.1.17). Catalysed by enoyl-CoA hydratase: RHODO2019_02045; 3-hydroxyacyl-CoA dehydrogenase / enoyl-CoA hydratase / 3-hydroxybutyryl-CoA epimerase: RHODO2019_05760.
11. (S)-3-Hydroxydodecanoyl-CoA <=> 3-Oxododecanoyl-CoA. (S)-3-Hydroxydodecanoyl-CoA + NAD+ <=> 3-Oxododecanoyl-CoA + NADH + H+ (R04741, EC 1.1.1.35). Catalysed by 3-hydroxyacyl-CoA dehydrogenase / enoyl-CoA hydratase / 3-hydroxybutyryl-CoA epimerase: RHODO2019_05760.
12. 3-Oxododecanoyl-CoA <=> Decanoyl-CoA + Acetyl-CoA. Reaction R04742. No gene is listed for this step.
13. Decanoyl-CoA => trans-Dec-2-enoyl-CoA. Decanoyl-CoA + FAD <=> trans-Dec-2-enoyl-CoA + FADH2 (R04754, EC 1.3.8.7, 1.3.8.8). Catalysed by acyl-CoA dehydrogenase: RHODO2019_06740, RHODO2019_13350, RHODO2019_14195; long-chain-acyl-CoA dehydrogenase: RHODO2019_00355.
14. trans-Dec-2-enoyl-CoA <=> (S)-Hydroxydecanoyl-CoA. (S)-Hydroxydecanoyl-CoA <=> trans-Dec-2-enoyl-CoA + H2O (R04744, EC 4.2.1.17). Catalysed by enoyl-CoA hydratase: RHODO2019_02045; 3-hydroxyacyl-CoA dehydrogenase / enoyl-CoA hydratase / 3-hydroxybutyryl-CoA epimerase: RHODO2019_05760.
15. (S)-Hydroxydecanoyl-CoA <=> 3-Oxodecanoyl-CoA. Reaction R04743. No gene is listed for this step.
16. 3-Oxodecanoyl-CoA <=> Octanoyl-CoA + Acetyl-CoA. Reaction R03778. No gene is listed for this step.
17. Octanoyl-CoA => trans-Oct-2-enoyl-CoA. Octanoyl-CoA + FAD <=> trans-Oct-2-enoyl-CoA + FADH2 (R03777, EC 1.3.8.7, 1.3.8.8). Catalysed by acyl-CoA dehydrogenase: RHODO2019_06740, RHODO2019_13350, RHODO2019_14195; long-chain-acyl-CoA dehydrogenase: RHODO2019_00355.
18. trans-Oct-2-enoyl-CoA <=> (S)-3-Hydroxyoctanoyl-CoA. (S)-3-Hydroxyoctanoyl-CoA <=> trans-Oct-2-enoyl-CoA + H2O (R04746, EC 4.2.1.17). Catalysed by enoyl-CoA hydratase: RHODO2019_02045; 3-hydroxyacyl-CoA dehydrogenase / enoyl-CoA hydratase / 3-hydroxybutyryl-CoA epimerase: RHODO2019_05760.
19. (S)-3-Hydroxyoctanoyl-CoA <=> 3-Oxooctanoyl-CoA. (S)-3-Hydroxyoctanoyl-CoA + NAD+ <=> 3-Oxooctanoyl-CoA + NADH + H+ (R04745, EC 1.1.1.35). Catalysed by 3-hydroxyacyl-CoA dehydrogenase / enoyl-CoA hydratase / 3-hydroxybutyryl-CoA epimerase: RHODO2019_05760.
20. 3-Oxooctanoyl-CoA <=> Hexanoyl-CoA + Acetyl-CoA. Reaction R04747. No gene is listed for this step.
21. Hexanoyl-CoA => trans-Hex-2-enoyl-CoA. Hexanoyl-CoA + FAD <=> trans-Hex-2-enoyl-CoA + FADH2 (R04751, EC 1.3.8.7, 1.3.8.8). Catalysed by acyl-CoA dehydrogenase: RHODO2019_06740, RHODO2019_13350, RHODO2019_14195; long-chain-acyl-CoA dehydrogenase: RHODO2019_00355.
22. trans-Hex-2-enoyl-CoA <=> (S)-Hydroxyhexanoyl-CoA. (S)-Hydroxyhexanoyl-CoA <=> trans-Hex-2-enoyl-CoA + H2O (R04749, EC 4.2.1.17). Catalysed by enoyl-CoA hydratase: RHODO2019_02045; 3-hydroxyacyl-CoA dehydrogenase / enoyl-CoA hydratase / 3-hydroxybutyryl-CoA epimerase: RHODO2019_05760.
23. (S)-Hydroxyhexanoyl-CoA <=> 3-Oxohexanoyl-CoA. (S)-Hydroxyhexanoyl-CoA + NAD+ <=> 3-Oxohexanoyl-CoA + NADH + H+ (R04748, EC 1.1.1.35). Catalysed by 3-hydroxyacyl-CoA dehydrogenase / enoyl-CoA hydratase / 3-hydroxybutyryl-CoA epimerase: RHODO2019_05760.
24. 3-Oxohexanoyl-CoA <=> Butanoyl-CoA + Acetyl-CoA. Acetyl-CoA + Butanoyl-CoA <=> CoA + 3-Oxohexanoyl-CoA (R01177, EC 2.3.1.9). Catalysed by acetyl-CoA C-acetyltransferase: RHODO2019_03970, RHODO2019_05765, RHODO2019_11600, RHODO2019_12890, RHODO2019_17765.
25. Butanoyl-CoA => Crotonoyl-CoA. Butanoyl-CoA + FAD <=> FADH2 + Crotonoyl-CoA (R01175, EC 1.3.8.7). Catalysed by acyl-CoA dehydrogenase: RHODO2019_06740, RHODO2019_13350, RHODO2019_14195.
26. Crotonoyl-CoA <=> (S)-3-Hydroxybutanoyl-CoA. (S)-3-Hydroxybutanoyl-CoA <=> Crotonoyl-CoA + H2O (R03026, EC 4.2.1.17). Catalysed by enoyl-CoA hydratase: RHODO2019_02045; 3-hydroxyacyl-CoA dehydrogenase / enoyl-CoA hydratase / 3-hydroxybutyryl-CoA epimerase: RHODO2019_05760.
27. (S)-3-Hydroxybutanoyl-CoA <=> Acetoacetyl-CoA. (S)-3-Hydroxybutanoyl-CoA + NAD+ <=> Acetoacetyl-CoA + NADH + H+ (R01975, EC 1.1.1.35). Catalysed by 3-hydroxyacyl-CoA dehydrogenase / enoyl-CoA hydratase / 3-hydroxybutyryl-CoA epimerase: RHODO2019_05760.
28. Acetoacetyl-CoA <=> Acetyl-CoA. 2 Acetyl-CoA <=> CoA + Acetoacetyl-CoA (R00238, EC 2.3.1.9). Catalysed by acetyl-CoA C-acetyltransferase: RHODO2019_03970, RHODO2019_05765, RHODO2019_11600, RHODO2019_12890, RHODO2019_17765.

[Further reactions]
- Hexadecanoic acid <=> Palmitoyl-CoA. ATP + Hexadecanoic acid + CoA <=> AMP + Palmitoyl-CoA + Diphosphate (R01280, EC 6.2.1.3). Catalysed by long-chain-fatty-acid---CoA ligase: RHODO2019_06225, RHODO2019_10035, RHODO2019_11885, RHODO2019_14590, RHODO2019_15825, RHODO2019_16840.
- (S)-3-Hydroxybutanoyl-CoA <=> (R)-3-Hydroxybutanoyl-CoA (R03276, EC 5.1.2.3). Catalysed by 3-hydroxyacyl-CoA dehydrogenase / enoyl-CoA hydratase / 3-hydroxybutyryl-CoA epimerase: RHODO2019_05760.
- Glutaryl-CoA => Crotonoyl-CoA. Glutaryl-CoA + FAD <=> FADH2 + Crotonoyl-CoA + CO2 (R02487, EC 1.3.8.6). Catalysed by glutaryl-CoA dehydrogenase: RHODO2019_06250, RHODO2019_06255, RHODO2019_00435.
- Primary alcohol <=> Aldehyde. Primary alcohol + NAD+ <=> Aldehyde + NADH + H+ (R00623, EC 1.1.1.1). Catalysed by S-(hydroxymethyl)glutathione dehydrogenase / alcohol dehydrogenase: RHODO2019_15865.
- Aldehyde <=> Fatty acid. Aldehyde + NAD+ + H2O <=> Fatty acid + NADH + H+ (R00631, EC 1.2.1.3). Catalysed by aldehyde dehydrogenase (NAD+): RHODO2019_02855.
- Oxidized rubredoxin => Reduced rubredoxin. 2 Reduced rubredoxin + NAD+ + H+ <=> 2 Oxidized rubredoxin + NADH (R02000, EC 1.18.1.3). Catalysed by 3-phenylpropionate/trans-cinnamate dioxygenase ferredoxin reductase component: RHODO2019_13285.

[Modules complete in this genome]
- beta-Oxidation, acyl-CoA synthesis (M00086)
